Methane metabolism in Staphylococcus pseudintermedius ED99
Subsystem of AGORA2 Staphylococcus pseudintermedius ED99, a genome-scale metabolic model of Staphylococcus pseudintermedius ED99, version 2.01. It holds 4 reactions and 4 genes.

- formaldehyde + D-ribulose 5-phosphate(2-) <=> D-arabino-6-Phospho-hex-3-ulose in the cytosol. D-arabino-3-Hexulose 6-phosphate formaldehyde-lyase (EC 4.1.2.43), encoded by SPSE_RS10505. MetaNetX MNXR5933.
- D-arabino-6-Phospho-hex-3-ulose <=> D-Fructose 6-phosphate in the cytosol. 6-phospho-3-hexuloisomerase (EC 5.3.1.27), encoded by SPSE_RS10500 or WP_014612736.1. MetaNetX MNXR85335.
- alpha,beta-Dihydroxyethyl-ThDP + formaldehyde <=> glycerone + proton + Thiamine diphosphate in the cytosol. alpha,beta-Dihydroxyethyl-TPP:formaldehyde glycolaldehydetransferase, encoded by WP_014613843.1.
- formaldehyde + D-xylulose 5-phosphate(2-) <=> glycerone + Glyceraldehyde 3-phosphate in the cytosol. D-Xylulose-5-phosphate:formaldehyde glycolaldehydetransferase, encoded by WP_014613843.1.

Genes: SPSE_RS10500, WP_014612736.1, SPSE_RS10505, WP_014613843.1